Pathway: Selenocompound metabolism - Streptococcus acidominimus
KEGG pathway saco00450
Organism: Streptococcus acidominimus (Prokaryotes > Bacteria > Bacilli > Streptococcus)
Genes are placed on KEGG's reference pathway by orthology. The organism may not use every step.
Class: Metabolism > Metabolism of other amino acids

[Reactions]
L-Selenocysteine => L-Alanine + Hydrogen selenide. L-Selenocysteine + Reduced acceptor <=> Hydrogen selenide + L-Alanine + Acceptor (R03599, EC 4.4.1.16). Catalysed by cysteine desulfurase / selenocysteine lyase: sufS (SAME_00367).
L-Selenocysteine => L-Selenocystathionine. O-Phosphorylhomoserine + L-Selenocysteine <=> L-Selenocystathionine + Orthophosphate (R04944, EC 2.5.1.48). Catalysed by cystathionine gamma-synthase: metB (SAME_00583).
L-Selenocystathionine => Selenohomocysteine. L-Selenocystathionine + H2O <=> Selenohomocysteine + Ammonia + Pyruvate (R04941, EC 4.4.1.13). Catalysed by cysteine-S-conjugate beta-lyase: patB (SAME_00584).
L-Selenomethionine => Selenomethionyl-tRNA(Met). ATP + L-Selenomethionine + tRNA(Met) <=> AMP + Diphosphate + Selenomethionyl-tRNA(Met) (R04773, EC 6.1.1.10). Catalysed by methionyl-tRNA synthetase: metG (SAME_01886).
L-Selenocysteine => L-Selenocystathionine. O-Succinyl-L-homoserine + L-Selenocysteine <=> L-Selenocystathionine + Succinate (R04946, EC 2.5.1.48). Catalysed by cystathionine gamma-synthase: metB.
Selenite => Hydrogen selenide. Hydrogen selenide + 3 NADP+ + 3 H2O <=> Selenite + 3 NADPH + 5 H+ (R03596, EC 1.8.1.9). Catalysed by thioredoxin reductase (NADPH): trxB (SAME_00469).
Methylselenic acid => Methaneselenol. 2 NADPH + 2 H+ + Methylselenic acid <=> 2 NADP+ + 2 H2O + Methaneselenol (R09372, EC 1.8.1.9). Catalysed by thioredoxin reductase (NADPH): trxB.
